L-histidine degradation into L-glutamate in Amycolatopsis marina

Class: Amino-acid degradation. Proteins placed by automatic annotation (unreviewed entries).

Sub-pathway: N-formimidoyl-L-glutamate from L-histidine
Step 1 of 3: histidine ammonia-lyase (EC 4.3.1.3). Genes: SAMN05216266_12843 (A0A1I1CHQ2)
  L-histidine = trans-urocanate + NH4(+) [RHEA:21232]
Step 2 of 3: urocanate hydratase (EC 4.2.1.49). Genes: hutU (SAMN05216266_12844, A0A1I1CHU4)
  4-imidazolone-5-propanoate = trans-urocanate + H2O [RHEA:13101]
Step 3 of 3: imidazolonepropionase (EC 3.5.2.7). Genes: hutI (SAMN05216266_12847, A0A1I1CL14)
  4-imidazolone-5-propanoate + H2O = N-formimidoyl-L-glutamate [RHEA:23660]
